A KEGG organism pathway
Organism: Elizabethkingia bruuniana (Prokaryotes > Bacteria > Bacteroidota > Elizabethkingia)
Genes are placed on KEGG's reference pathway by orthology. The organism may not use every step.

[Reaction sequence 1 (genes listed for only part of it)]
1. D-Glucose 1-phosphate => UDP-glucose. Reaction R00289. No gene is listed for this step.
2. UDP-glucose => Amylose. Reaction R00292. No gene is listed for this step.
3. From the substrate of step 1: D-Glucose 1-phosphate => ADP-glucose. ATP + D-Glucose 1-phosphate <=> Diphosphate + ADP-glucose (R00948, EC 2.7.7.27). Catalysed by glucose-1-phosphate adenylyltransferase: glgC (AYC65_08500).
4. ADP-glucose => Amylose. ADP-glucose + Amylose <=> ADP + Amylose (R02421, EC 2.4.1.21). Catalysed by starch synthase: AYC65_00955, AYC65_08505.
5. Amylose <=> Starch (R02110, EC 2.4.1.18). Catalysed by 1,4-alpha-glucan branching enzyme: AYC65_08510.

[Reaction sequence 2]
1. Starch => D-Glucose 1-phosphate. Starch + Orthophosphate <=> Amylose + D-Glucose 1-phosphate (R02111, EC 2.4.1.1). Catalysed by glycogen phosphorylase: AYC65_11300; 4-alpha-glucanotransferase: AYC65_15505.
2. D-Glucose 1-phosphate <=> D-Glucose 6-phosphate (R08639, EC 5.4.2.2). Catalysed by phosphoglucomutase: AYC65_04875.

[Further reactions]
  D-Glucose => D-Glucose 6-phosphate. ATP + D-Glucose <=> ADP + D-Glucose 6-phosphate (R00299, EC 2.7.1.2). Catalysed by glucokinase: AYC65_03150; glucokinase: AYC65_19090.
  alpha,alpha-Trehalose => D-Glucose. alpha,alpha-Trehalose + H2O <=> 2 D-Glucose (R00010, EC 3.2.1.28). Catalysed by alpha,alpha-trehalase: AYC65_05345.
  D-Glucose 6-phosphate <=> D-Fructose 6-phosphate (R00771, EC 5.3.1.9). Catalysed by glucose-6-phosphate isomerase: pgi (AYC65_18450).
  Cellobiose => D-Glucose. Cellobiose + H2O <=> 2 D-Glucose (R00306, EC 3.2.1.21). Catalysed by beta-glucosidase: AYC65_11630, AYC65_01215, AYC65_03640, AYC65_00515; beta-glucosidase: AYC65_03735.
  Cellulose => Cellodextrin. Cellulose + H2O <=> Cellulose + Cellodextrin (R11307, EC 3.2.1.4). Catalysed by endoglucanase: AYC65_05830.
  Cellodextrin => Cellobiose + D-Glucose. Cellodextrin + (n-2) H2O <=> (n-2) D-Glucose + Cellobiose (R02887, EC 3.2.1.21). Catalysed by beta-glucosidase: AYC65_11630, AYC65_01215, AYC65_03640, AYC65_00515; beta-glucosidase: AYC65_03735.
  Cellodextrin <=> Cellobiose (R11308, EC 3.2.1.4). Catalysed by endoglucanase: AYC65_05830.
  Starch => D-Glucose. Starch + H2O <=> D-Glucose + Starch (R01790, EC 3.2.1.3). Catalysed by glucan 1,4-alpha-glucosidase: AYC65_08390, AYC65_18950.
  Starch <=> Dextrin + Maltose (R02112, EC 3.2.1.1). Catalysed by alpha-amylase: AYC65_19905.
  Maltose => D-Glucose + Amylose. Amylose + n D-Glucose <=> n Maltose (R05196, EC 2.4.1.25). Catalysed by 4-alpha-glucanotransferase: AYC65_15505.
  Dextrin => D-Glucose. Dextrin + H2O <=> D-Glucose + Dextrin (R01791, EC 3.2.1.3). Catalysed by glucan 1,4-alpha-glucosidase: AYC65_08390, AYC65_18950.
  Maltodextrin => Maltose. Maltodextrin + H2O <=> Maltose (R11262, EC 3.2.1.1). Catalysed by alpha-amylase: AYC65_19905.
  D-Fructose => D-Fructose 6-phosphate. ATP + D-Fructose <=> ADP + D-Fructose 6-phosphate (R00760, EC 2.7.1.4). Catalysed by fructokinase: AYC65_16260.
  beta-D-Glucoside => D-Glucose. beta-D-Glucoside + H2O <=> D-Glucose + ROH (R03527, EC 3.2.1.21). Catalysed by beta-glucosidase: AYC65_11630, AYC65_01215, AYC65_03640, AYC65_00515; beta-glucosidase: AYC65_03735.

The pathway described above: Starch and sucrose metabolism - Elizabethkingia bruuniana
KEGG pathway egm00500
Class: Metabolism > Carbohydrate metabolism

[Modules complete in this genome]
  Glycogen biosynthesis, glucose-1P => glycogen/starch (M00854)
